Starch and sucrose metabolism - Geobacter sulfurreducens PCA
KEGG pathway gsu00500
Organism: Geobacter sulfurreducens PCA (Prokaryotes > Bacteria > Thermodesulfobacteriota > Geobacter)
The steps and any description are KEGG's general ones. This genome's genes are matched to them by orthology.
Class: Metabolism > Carbohydrate metabolism

Trehalose biosynthesis, D-glucose-1P => trehalose (module M00565, partly present):
(1) D-Glucose 1-phosphate => ADP-glucose. Reaction R00948. No gene is listed for this step.
(2) ADP-glucose => Amylose. ADP-glucose + Amylose <=> ADP + Amylose (R02421, EC 2.4.1.21). Catalysed by starch synthase: glgA-1 (GSU1023), glgA-2 (GSU3257).
(3) Amylose => Starch. Reaction R02110. No gene is listed for this step.
(4) Starch => Maltodextrin. Reaction R11261. No gene is listed for this step.
(5) Maltodextrin <=> 1-alpha-D-[(1->4)-alpha-D-Glucosyl](n-1)-alpha-D-glucopyranoside (R01824, EC 5.4.99.15). Catalysed by (1->4)-alpha-D-glucan 1-alpha-D-glucosylmutase: GSU2360.
(6) 1-alpha-D-[(1->4)-alpha-D-Glucosyl](n-1)-alpha-D-glucopyranoside => alpha,alpha-Trehalose. 1-alpha-D-[(1->4)-alpha-D-Glucosyl](n-1)-alpha-D-glucopyranoside + H2O <=> alpha,alpha-Trehalose + Maltodextrin (R11256, EC 3.2.1.141). Catalysed by maltooligosyltrehalose trehalohydrolase: treZ (GSU2358).

Further reactions:
- D-Glucose 1-phosphate => UDP-glucose. UTP + D-Glucose 1-phosphate <=> Diphosphate + UDP-glucose (R00289, EC 2.7.7.9). Catalysed by UTP--glucose-1-phosphate uridylyltransferase: galU (GSU0859).
- Starch => D-Glucose 1-phosphate. Starch + Orthophosphate <=> Amylose + D-Glucose 1-phosphate (R02111, EC 2.4.1.1). Catalysed by glycogen phosphorylase: GSU0371, glgP (GSU2066); 4-alpha-glucanotransferase: malQ (GSU1182).
- D-Glucose => D-Glucose 6-phosphate. ATP + D-Glucose <=> ADP + D-Glucose 6-phosphate (R00299, EC 2.7.1.2). Catalysed by glucokinase: GSU1702.
- D-Glucose 6-phosphate <=> D-Fructose 6-phosphate (R00771, EC 5.3.1.9). Catalysed by glucose-6-phosphate isomerase: pgi (GSU1311).
- UDP-glucose + D-Glucose 6-phosphate => alpha,alpha'-Trehalose 6-phosphate. UDP-glucose + alpha-D-Glucose 6-phosphate <=> UDP + alpha,alpha'-Trehalose 6-phosphate (R02737, EC 2.4.1.15). Catalysed by trehalose 6-phosphate synthase: otsA (GSU2337).
- alpha,alpha'-Trehalose 6-phosphate => alpha,alpha-Trehalose. alpha,alpha'-Trehalose 6-phosphate + H2O <=> alpha,alpha-Trehalose + Orthophosphate (R02778, EC 3.1.3.12). Catalysed by trehalose 6-phosphate phosphatase: otsB (GSU2336), GSU2302.
- Starch <=> Dextrin + Maltose (R02112, EC 3.2.1.1). Catalysed by maltose alpha-D-glucosyltransferase / alpha-amylase: treS (GSU2361).
- Maltose <=> alpha,alpha-Trehalose (R01557, EC 5.4.99.16). Catalysed by maltose alpha-D-glucosyltransferase / alpha-amylase: treS.
- Maltose => D-Glucose + Amylose. Amylose + n D-Glucose <=> n Maltose (R05196, EC 2.4.1.25). Catalysed by 4-alpha-glucanotransferase: malQ.
- Maltodextrin => Maltose. Maltodextrin + H2O <=> Maltose (R11262, EC 3.2.1.1). Catalysed by maltose alpha-D-glucosyltransferase / alpha-amylase: treS.
